Linear furanocoumarin biosynthesis

Organism: Leersia perrieri
Source: Plant Reactome R-LPE-1119353; GO: coumarin biosynthetic process (GO:0009805)

Inferred computationally, by protein orthology, from the curated rice pathway; names of forms and residue numbers follow that pathway's proteins.

Part of: Secondary metabolism

Steps:

Step 1. umbelliferone+dimethylallyl-PP->demethylsuberosin+diphosphate
umbelliferone + DMAPP → demethylsuberosin + PPi
Compartment: cytosol
Catalysed by: Prenyltransferase, prenyltransferase activity (EC 2.5.1)
Where:
  DMAPP = prenyl diphosphate
  Prenyltransferase = any of LPERR05G08800, LPERR02G19080, Homologues of para-hydroxybenzoate--polyprenyltransferase (LOC_OS08G23320.1), LPERR03G05880
  Homologues of para-hydroxybenzoate--polyprenyltransferase (LOC_OS08G23320.1) = any of LPERR03G11760, LPERR08G08970

Participating genes (5): LPERR02G19080, LPERR03G05880, LPERR03G11760, LPERR05G08800, LPERR08G08970